A KEGG organism pathway
Organism: Mycolicibacterium aubagnense (Prokaryotes > Bacteria > Actinomycetota > Mycolicibacterium)
The steps and any description are KEGG's general ones. This genome's genes are matched to them by orthology.
Only part of this genome's gene assignments is listed here.

## Reaction sequence 1 (genes listed for only part of it)
1. Sulfur-carrier protein => Adenylyl-[sulfur-carrier protein]. Reaction R07459.
2. Adenylyl-[sulfur-carrier protein] => Thiocarboxy-[sulfur-carrier protein]. Reaction R07461.
3. New starting compound: Glycine => Iminoglycine. Glycine + Oxygen <=> Iminoglycine + Hydrogen peroxide (R07463, EC 1.4.3.19). Catalysed by glycine oxidase: thiO (MAUB_25340).
4. 1-Deoxy-D-xylulose 5-phosphate + Iminoglycine + Thiocarboxy-[sulfur-carrier protein] => 2-[(2R,5Z)-2-Carboxy-4-methylthiazol-5(2H)-ylidene]ethyl phosphate. 1-Deoxy-D-xylulose 5-phosphate + Iminoglycine + Thiocarboxy-[sulfur-carrier protein] <=> 2-[(2R,5Z)-2-Carboxy-4-methylthiazol-5(2H)-ylidene]ethyl phosphate + Sulfur-carrier protein + 2 H2O (R10247, EC 2.8.1.10). Catalysed by thiazole synthase: thiG (MAUB_25320).
5. 2-[(2R,5Z)-2-Carboxy-4-methylthiazol-5(2H)-ylidene]ethyl phosphate => 2-(2-Carboxy-4-methylthiazol-5-yl)ethyl phosphate. Reaction R09977.
6. New starting compound: Aminoimidazole ribotide => 4-Amino-2-methyl-5-(phosphooxymethyl)pyrimidine. Aminoimidazole ribotide + S-Adenosyl-L-methionine <=> 4-Amino-2-methyl-5-(phosphooxymethyl)pyrimidine + 5'-Deoxyadenosine + L-Methionine + Formate + CO (R03472, EC 4.1.99.17). Catalysed by phosphomethylpyrimidine synthase: thiC (MAUB_25190).
7. 4-Amino-2-methyl-5-(phosphooxymethyl)pyrimidine => 4-Amino-5-hydroxymethyl-2-methylpyrimidine diphosphate. ATP + 4-Amino-2-methyl-5-(phosphooxymethyl)pyrimidine <=> ADP + 4-Amino-5-hydroxymethyl-2-methylpyrimidine diphosphate (R04509, EC 2.7.4.7). Catalysed by hydroxymethylpyrimidine/phosphomethylpyrimidine kinase: thiD (MAUB_25200).
8. 4-Amino-5-hydroxymethyl-2-methylpyrimidine diphosphate + 2-(2-Carboxy-4-methylthiazol-5-yl)ethyl phosphate => Thiamin monophosphate. 4-Amino-5-hydroxymethyl-2-methylpyrimidine diphosphate + 2-(2-Carboxy-4-methylthiazol-5-yl)ethyl phosphate <=> Thiamin monophosphate + Diphosphate + CO2 (R10712, EC 2.5.1.3). Catalysed by thiamine-phosphate pyrophosphorylase: thiE (MAUB_25350).
9. Thiamin monophosphate => Thiamin diphosphate. ATP + Thiamin monophosphate <=> ADP + Thiamin diphosphate (R00617, EC 2.7.4.16). Catalysed by thiamine-monophosphate kinase: thiL (MAUB_54150).

## Reaction sequence 2 (genes listed for only part of it)
1. 5-(2-Hydroxyethyl)-4-methylthiazole => 4-Methyl-5-(2-phosphooxyethyl)thiazole. Reaction R04448.
2. New starting compound: 4-Amino-5-hydroxymethyl-2-methylpyrimidine => 4-Amino-2-methyl-5-(phosphooxymethyl)pyrimidine. ATP + 4-Amino-5-hydroxymethyl-2-methylpyrimidine <=> ADP + 4-Amino-2-methyl-5-(phosphooxymethyl)pyrimidine (R03471, EC 2.7.1.49). Catalysed by hydroxymethylpyrimidine/phosphomethylpyrimidine kinase: thiD.
3. 4-Amino-2-methyl-5-(phosphooxymethyl)pyrimidine => 4-Amino-5-hydroxymethyl-2-methylpyrimidine diphosphate. Reaction R04509 (thiD), as in step 7 of reaction sequence 1.
4. 4-Amino-5-hydroxymethyl-2-methylpyrimidine diphosphate + 4-Methyl-5-(2-phosphooxyethyl)thiazole => Thiamin monophosphate. 4-Amino-5-hydroxymethyl-2-methylpyrimidine diphosphate + 4-Methyl-5-(2-phosphooxyethyl)thiazole <=> Diphosphate + Thiamin monophosphate (R03223, EC 2.5.1.3). Catalysed by thiamine-phosphate pyrophosphorylase: thiE.

## Further reactions
Thiamin monophosphate => Thiamine. Thiamin monophosphate + H2O <=> Thiamine + Orthophosphate (R02135, EC 3.1.3.100). Catalysed by ribosome biogenesis GTPase / thiamine phosphate phosphatase: MAUB_16750.
Thiamin diphosphate => Thiamin monophosphate. Thiamin diphosphate + H2O <=> Thiamin monophosphate + Orthophosphate (R00615, EC 3.6.1.-). Catalysed by ribosome biogenesis GTPase / thiamine phosphate phosphatase: MAUB_16750.
Thiamin diphosphate => Thiamin triphosphate. Thiamin diphosphate + ADP <=> Thiamin triphosphate + AMP (R11319, EC 2.7.4.3). Catalysed by adenylate kinase: adk (MAUB_21690).
D-Glyceraldehyde 3-phosphate + Pyruvate => 1-Deoxy-D-xylulose 5-phosphate. Pyruvate + D-Glyceraldehyde 3-phosphate <=> 1-Deoxy-D-xylulose 5-phosphate + CO2 (R05636, EC 2.2.1.7). Catalysed by 1-deoxy-D-xylulose-5-phosphate synthase: dxs (MAUB_56930).
[Enzyme]-cysteine + L-Cysteine => [Enzyme]-S-sulfanylcysteine. [Enzyme]-cysteine + L-Cysteine <=> [Enzyme]-S-sulfanylcysteine + L-Alanine (R07460, EC 2.8.1.7). Catalysed by cysteine desulfurase: MAUB_11220.

This pathway is Thiamine metabolism - Mycolicibacterium aubagnense.
KEGG pathway maub00730
Class: Metabolism > Metabolism of cofactors and vitamins
